Organism: Limnobaculum parvum. Proteins placed by automatic annotation (unreviewed entries).

Member: dTDP-4-amino-4,6-dideoxygalactose transaminase (EC 2.6.1.59). Genes: wecE (HYN51_09715, A0A2Y9TYL6)
  dTDP-4-amino-4,6-dideoxy-alpha-D-galactose + 2-oxoglutarate = dTDP-4-dehydro-6-deoxy-alpha-D-glucose + L-glutamate [RHEA:10368]
Member: UDP-N-acetylglucosamine 2-epimerase (non-hydrolyzing) (EC 5.1.3.14). Genes: wecB (HYN51_09740, A0A2Y9TZ42)
  UDP-N-acetyl-alpha-D-glucosamine = UDP-N-acetyl-alpha-D-mannosamine [RHEA:17213]
Member: UDP-N-acetyl-D-mannosamine dehydrogenase (EC 1.1.1.336). Genes: wecC (HYN51_09735, A0A2Y9TZD1)
  UDP-N-acetyl-alpha-D-mannosamine + 2 NAD(+) + H2O = UDP-N-acetyl-alpha-D-mannosaminouronate + 2 NADH + 3 H(+) [RHEA:25780]
Member: UDP-N-acetylglucosamine--undecaprenyl-phosphate N-acetylglucosaminephosphotransferase (EC 2.7.8.33). Genes: wecA (HYN51_09750, A0A2Y9TYW6), wecA (HYN51_11675, A0A2Y9U2K6)
  di-trans,octa-cis-undecaprenyl phosphate + UDP-N-acetyl-alpha-D-glucosamine = N-acetyl-alpha-D-glucosaminyl-di-trans,octa-cis-undecaprenyl diphosphate + UMP [RHEA:28090]
Member: lipopolysaccharide N-acetylmannosaminouronosyltransferase (EC 2.4.1.180). Genes: wecG (HYN51_09695, A0A2Y9TYV7)
  UDP-N-acetyl-alpha-D-mannosaminouronate + N-acetyl-alpha-D-glucosaminyl-di-trans,octa-cis-undecaprenyl diphosphate = beta-D-ManNAcA-(1->4)-alpha-D-GlcNAc-di-trans,octa-cis-undecaprenyl diphosphate + UDP + H(+) [RHEA:28366]
Member: dTDP-4-amino-4,6-dideoxy-D-galactose acyltransferase (EC 2.3.1.210). Genes: wecD (HYN51_09720, A0A2Y9TYK1)
  dTDP-4-amino-4,6-dideoxy-alpha-D-galactose + acetyl-CoA = dTDP-4-acetamido-4,6-dideoxy-alpha-D-galactose + CoA + H(+) [RHEA:34443]
Other members. Genes: wzyE (HYN51_09700, A0A2Y9TYI0), wzxE (HYN51_09710, A0A2Y9TYQ7), wzzE (HYN51_09745, A0A2Y9TZ64)

Pathway: enterobacterial common antigen biosynthesis (bacterial outer membrane biogenesis) in Limnobaculum parvum.
